One subsystem of 2126346.6 (emmamglass/ProbioticsAndWomensHealth), a genome-scale metabolic model of Peterkaempfera bronchialis: 50 reactions and 70 genes.
The model file names no subsystems; reactions are grouped by the subsystem or pathway that their identifiers have in BiGG, VMH, KEGG or MetaCyc, so a group may be only a fragment of its pathway.
Gene identifiers with a prefix, such as mshg:MSG_04342, appear to be sequence matches in KEGG and can belong to other species.

- L-Glutamate1-semialdehyde <=> 5-Aminolevulinate in the cytosol. (S)-4-Amino-5-oxopentanoate 4,5-aminomutase (EC 5.4.3.8), encoded by mshg:MSG_04342 or stri:C7M71_001625 or stri:C7M71_001945 or stri:C7M71_017650.
- 2 5-Aminolevulinate => 2 H2O + H+ + Porphobilinogen in the cytosol. 5-Aminolevulinate hydro-lyase(adding 5-aminolevulinate and (EC 4.2.1.24), encoded by stri:C7M71_017545.
- 4 Porphobilinogen + H2O => Hydroxymethylbilane + 4 NH3 in the cytosol. (4-[2-carboxyethyl]-3-[carboxymethyl]pyrrol-2-yl)methyltransferase (hydrolysing) (EC 2.5.1.61, 4.3.1.8), encoded by stri:C7M71_026435 or stri:C7M71_012675 or stri:C7M71_017535.
- Hydroxymethylbilane <=> UroporphyrinogenIII + H2O in the cytosol. Hydroxymethylbilane hydro-lyase(cyclizing) (EC 4.2.1.75), encoded by ial:IALB_0540 or stri:C7M71_012485 or sct:SCAT_p0862 or stri:C7M71_017540.
- 4 H+ + UroporphyrinogenIII => CoproporphyrinogenIII + 4 CO2 in the cytosol. Uroporphyrinogen Iii Decarboxylase (EC 4.1.1.37), encoded by stri:C7M71_023300.
- 2 S-Adenosyl-L-methionine + CoproporphyrinogenIII <=> 2 CO2 + 2 L-Methionine + ProtoporphyrinogenIX + 2 5'-Deoxyadenosine in the cytosol. Coproporphyrinogen-Iii:S-Adenosyl-L-Methionine Oxidoreductase(Decarboxylating) (EC 1.3.98.3, 1.3.99.22), encoded by sti:Sthe_2394.
- 2 ProtoporphyrinogenIX + 3 O2 <=> 2 Protoporphyrin + 6 H2O in the cytosol. Protoporphyrinogen Oxidase (Ppox) (EC 1.3.3.4), encoded by stri:C7M71_023310 or lxx:Lxx01060 or strr:EKD16_18815.
- Protoporphyrin + Fe2+ <=> Heme + 2 H+ in the cytosol. FCLT (EC 4.99.1.1), encoded by aji:C0Z10_02090 or stri:C7M71_022900.
- H2O + Heme + Farnesyldiphosphate <=> hemeO + PPi + H+ in the cytosol. Heme O Biosynthesis (EC 2.5.1.-), encoded by stri:C7M71_023510.
- Mg + H2O + ATP + Protoporphyrin <=> Mg-protoporphyrin IX + ADP + Phosphate + 3 H+ in the cytosol. Magnesium-protoporphyrin IX chelatase (EC 6.6.1.1), encoded by mka:MK0192 or paut:Pdca_14000 or bsb:Bresu_3054 or stri:C7M71_023920.
- 2 S-Adenosyl-L-methionine + UroporphyrinogenIII <=> 2 S-Adenosyl-homocysteine + H+ + Precorrin 2 in the cytosol. Uroporphyrinogen Methyltransferase (EC 2.1.1.107), encoded by stri:C7M71_028065 or xce:Xcel_1626 or jme:EEW87_004560 or stri:C7M71_017540.
- Cobalt-precorrin 5B + S-Adenosyl-L-methionine <=> Cobalt-precorrin 6 + S-Adenosyl-homocysteine + H+ in the cytosol. S-Adenosyl-L-Methionine:Cobalt-Precorrin-5B (C1)-Methyltransferase (EC 2.1.1.195), encoded by fpra:CG447_11805 or stri:C7M71_014005 or fpa:FPR_29210 or fpr:FP2_02770 or pth:PTH_0951.
- Precorrin 6B + 2 S-Adenosyl-L-methionine <=> Precorrin 8 + CO2 + 2 S-Adenosyl-homocysteine + 2 H+ in the cytosol. S-Adenosyl-L-Methionine:1-Precorrin-6Y C5,15-Methyltransferase (C-12-Decarboxylating) (EC 2.1.1.132), encoded by tai:Taci_0051 or stri:C7M71_023870 or stri:C7M71_028055 or sdv:BN159_7028.
- Precorrin 4 + S-Adenosyl-L-methionine <=> Precorrin 5 + S-Adenosyl-homocysteine + H+ in the cytosol. S-adenosyl-L-methionine:precorrin-4 C11 methyltransferase (EC 2.1.1.133), encoded by stri:C7M71_023875.
- Cobalt-precorrin 4 + S-Adenosyl-L-methionine <=> Cobalt-precorrin 5 + S-Adenosyl-homocysteine in the cytosol. Precorrin-4 C11-Methyltransferase (EC 2.1.1.133), encoded by stri:C7M71_023875.
- Precorrin 2 + S-Adenosyl-L-methionine <=> Precorrin 3A + S-Adenosyl-homocysteine + H+ in the cytosol. S-Adenosyl-L-methionine:precorrin-4 C20-methyltransferase (EC 2.1.1.130), encoded by stri:C7M71_023880.
- S-Adenosyl-L-methionine + Cobalt-precorrin 2 <=> Cobalt-factor III + S-Adenosyl-homocysteine + H+ in the cytosol. S-adenosyl-L-methionine:cobalt-factor-II C20-methyltransferase (EC 2.1.1.151), encoded by stri:C7M71_023880.
- H2O + S-Adenosyl-L-methionine + Precorrin 5 <=> S-Adenosyl-homocysteine + Acetate + 2 H+ + Precorrin 6A in the cytosol. Precorrin 5 <=> Precorrin 6X (EC 2.1.1.152), encoded by mbry:B1812_16085 or stri:C7M71_029300.
- Precorrin 3B + S-Adenosyl-L-methionine <=> Precorrin 4 + S-Adenosyl-homocysteine + 2 H+ in the cytosol. S-Adenosyl-L-methionine:precorrin-3B C17-methyltransferase (EC 2.1.1.131), encoded by stri:C7M71_023865.
- Cobalt-precorrin 3 + S-Adenosyl-L-methionine <=> Cobalt-precorrin 4 + S-Adenosyl-homocysteine + H+ in the cytosol. precorrin-3B C17-methyltransferase (EC 2.1.1.131), encoded by stri:C7M71_023865.
- NADP + Precorrin 6B <=> Precorrin 6A + NADPH + H+ in the cytosol. precorrin-6Y:NADP+ oxidoreductase (EC 1.3.1.54), encoded by stri:C7M71_014000.
- H2O + Cobalt-precorrin 5 <=> H+ + Acetaldehyde + Cobalt-precorrin 5B in the cytosol. Cobalt-Precorrin5A Hydrolase (EC 3.7.1.12), encoded by stri:C7M71_023865.
- 3 H+ + Precorrin 8 <=> Hydrogenobyrinate in the cytosol. Precorrin 8X 11,12-methylmutase (EC 5.4.1.2, 5.4.99.61), encoded by stri:C7M71_013995.
- 2 H2O + 2 ATP + 2 L-Glutamine + Hydrogenobyrinate <=> Hydrogenobyrinate diamide + 2 ADP + 2 Phosphate + 2 L-Glutamate + 2 H+ in the cytosol. rxn06887 (EC 6.3.5.9), encoded by stri:C7M71_023910.
- 2 H2O + 2 ATP + 2 L-Glutamine + Cobyrinate <=> Cob(II)yrinate diamide + 2 ADP + 2 Phosphate + 2 L-Glutamate + 2 H+ in the cytosol. Cobyrinate:L-Glutamine Amido-Ligase (Adp-Forming) (EC 6.3.5.11), encoded by stri:C7M71_023910.
- 4 H2O + 4 ATP + 4 L-Glutamine + Adenosyl cobyrinate diamide <=> Adenosylcobyric acid + 4 ADP + 4 Phosphate + 4 L-Glutamate + 4 H+ in the cytosol. adenosylcobyric acid synthase (glutamine-hydrolysing) (EC 6.3.5.10), encoded by lgn:ABM34_00760 or stri:C7M71_023930.
- 1-Aminopropan-2-ol + Adenosylcobyric acid <=> Adenosyl cobinamide + H2O in the cytosol. adenosylcobinamide amidohydrolase (EC 3.5.1.90), encoded by mtem:GCE86_24130.
- Cobinamide + ATP <=> Triphosphate + Adenosyl cobinamide in the cytosol. ATP:cobinamide Cobeta-adenosyltransferase (EC 2.5.1.17), encoded by stri:C7M71_020785 or stri:C7M71_023915.
- Cob(I)yrinate diamide + ATP <=> Adenosyl cobyrinate diamide + Triphosphate in the cytosol. ATP:cob(I)yrinic acid-a,c-diamide Cobeta-adenosyltransferase (EC 2.5.1.17), encoded by stri:C7M71_020785 or stri:C7M71_023915.
- Cbl + ATP <=> Calomide + Triphosphate in the cytosol. Atp:Cob(I)Alamin Co-Beta-Adenosyltransferase (EC 2.5.1.17), encoded by stri:C7M71_020785 or stri:C7M71_023915.
- alpha-Ribazole + Adenosylcobinamide-GDP <=> Calomide + H+ + GMP in the cytosol. Cobs (EC 2.7.8.26), encoded by stri:C7M71_006655.
- ATP + 1-Aminopropan-2-ol + Adenosylcobyric acid <=> ADP + Phosphate + H+ + Adenosyl cobinamide in the cytosol. adenosylcobyric acid:(R)-1-aminopropan-2-ol ligase (ADP-forming) (EC 6.3.1.10), encoded by stri:C7M71_023935.
- GTP + Adenosyl cobinamide <=> GDP + H+ + Adenosyl cobinamide phosphate in the cytosol. rxn04413 (EC 2.7.1.156), encoded by stri:C7M71_006645.
- ATP + (R)-1-Aminopropan-2-yl phosphate + Adenosylcobyric acid <=> Adenosyl cobinamide phosphate + ADP + Phosphate + H+ in the cytosol. Adenosylcobinamide-Phosphate Synthase (EC 6.3.1.10), encoded by stri:C7M71_023935.
- GTP + Adenosyl cobinamide phosphate <=> Adenosylcobinamide-GDP + PPi in the cytosol. Adenosyl cobinamide phosphate guanyltransferase (EC 2.7.7.62), encoded by stri:C7M71_006645.
- Adenosyl cobinamide + ATP <=> Adenosyl cobinamide phosphate + ADP + H+ in the cytosol. Adenosyl cobinamide kinase (EC 2.7.1.156), encoded by stri:C7M71_006645.
- H2O + ATP + Co2+ + Hydrogenobyrinate diamide <=> ADP + Phosphate + 5 H+ + Cob(II)yrinate diamide in the cytosol. Hydrogenobyrinic-Acid-A,C-Diamide:Cobalt Cobalt-Ligase (Adp-Forming) (EC 6.6.1.2), encoded by stri:C7M71_023925 or sfa:Sfla_3028.
- NADPH + 2 H+ + Cobalt-precorrin 6 <=> Cobalt-precorrin 6B + NADP in the cytosol. precorrin-6A reductase (EC 1.3.1.54), encoded by stri:C7M71_014000.
- NAD + Precorrin 2 <=> NADH + 2 H+ + Sirohydrochlorin in the cytosol. S-Adenosyl-L-methionine:uroporphyrin-III C-methyltransferase (EC 1.3.1.76), encoded by stri:C7M71_028065 or xce:Xcel_1626.
- Co2+ + Sirohydrochlorin <=> Cobalt-precorrin 2 + 2 H+ in the cytosol. Anaerobic Cobalt Chelatase (EC 4.99.1.3), encoded by lgo:JCM16774_2166 or kal:KALB_1452 or sct:SCAT_1055 or stri:C7M71_023860.
- Sirohydrochlorin + Fe2+ <=> Siroheme + 2 H+ in the cytosol. Sirohydrochlorin Ferrochelatase (EC 4.99.1.4), encoded by stri:C7M71_028065 or xce:Xcel_1626.
- Dimethylbenzimidazole + Nicotinate ribonucleotide <=> Niacin + alpha-Ribazole 5'-phosphate + H+ in the cytosol. CobT (EC 2.4.2.21), encoded by bpsa:BBU_1201 or stri:C7M71_028060 or bpl:BURPS1106A_1037 or stri:C7M71_006650.
- H2O + alpha-Ribazole 5'-phosphate => alpha-Ribazole + Phosphate in the cytosol. alpha-ribazole 5-phosphate phosphatase (EC 3.1.3.73), encoded by tmb:Thimo_3560 or mick:B1A86_00004680 or stri:C7M71_007580.
- Cobalt-precorrin 8 <=> Cobyrinate + H+ in the cytosol. precorrin-8X methylmutase (EC 5.4.1.2, 5.4.99.60), encoded by stri:C7M71_013995.
- 4 Fe2+ + O2 + 4 H+ <=> 4 fe3 + 2 H2O in the cytosol. Ferroxidase, Iron Ii:Oxygen Oxidoreductase (EC 1.16.3.1), encoded by stri:C7M71_006360 or stri:C7M71_001480.
- L-Threonine phosphate + H+ => (R)-1-Aminopropan-2-yl phosphate + CO2 in the cytosol. L-threonine-O-3-phosphate carboxy-lyase (EC 4.1.1.81), encoded by now:GBF35_32655.
- UroporphyrinogenI + 4 H+ => CoproporphyrinogenI + 4 CO2 in the cytosol. RXN-10642 (EC 4.1.1.37), encoded by stri:C7M71_023300.
- 2 Bilirubin + O2 => 2 Biliverdin + 2 H2O in the cytosol. Bilirubin:oxygen oxidoreductase (EC 1.3.3.5), encoded by pue:FV140_01735.
- Divinylprotochlorophyllide + NADPH + H+ <=> Divinyl chlorophyllide a + NADP in the cytosol. RXN-5285 (EC 1.3.1.33), encoded by cgc:Cyagr_2400.
- Chlorophyllide + NADP <=> Protochlorophyllide + NADPH + H+ in the cytosol. Chlorophyllide-a:NADP+ 7,8-oxidoreductase (EC 1.3.1.33), encoded by cgc:Cyagr_2400.

Subsystem: Porphyrin and chlorophyll metabolism